Organism: Mus musculus (translated from human by orthology)

Regulation collected from pathway and interaction resources:
- E2f4 (Transcription factor E2F4) regulates transcription of [this gene product] [HTRIdb; PMID 17531812]

Target: Gpr75
Identifier: Q6X632
Protein name: Probable G protein-coupled receptor 75